A KEGG organism pathway
Organism: Cohnella sp. LGH (Prokaryotes > Bacteria > Bacilli > Cohnella)
Derived from the reference map by orthology, which does not show that the pathway is active here.
Only part of this genome's gene assignments is listed here.

[Reaction sequence 1 (genes listed for only part of it)]
(1) IMP => N6-(1,2-Dicarboxyethyl)-AMP. Reaction R01135.
(2) N6-(1,2-Dicarboxyethyl)-AMP => AMP. N6-(1,2-Dicarboxyethyl)-AMP <=> Fumarate + AMP (R01083, EC 4.3.2.2). Catalysed by adenylosuccinate lyase: purB (J4772_25755).
(3) AMP <=> ADP. Reaction R00127 or R00333.
(4) ADP <=> ATP. ATP + NDP <=> ADP + Nucleoside triphosphate (R00331, EC 2.7.4.6). Catalysed by nucleoside-diphosphate kinase: ndk (J4772_10915).

[Reaction sequence 2 (genes listed for only part of it)]
(1) IMP => Xanthosine 5'-phosphate. IMP + NAD+ + H2O <=> Xanthosine 5'-phosphate + NADH + H+ (R01130, EC 1.1.1.205). Catalysed by IMP dehydrogenase: guaB (J4772_00900).
(2) Xanthosine 5'-phosphate => GMP. ATP + Xanthosine 5'-phosphate + Ammonia <=> AMP + Diphosphate + GMP (R01230, EC 6.3.5.2). Catalysed by GMP synthase (glutamine-hydrolysing): guaA (J4772_25800). Alternatively: ATP + Xanthosine 5'-phosphate + L-Glutamine + H2O <=> AMP + Diphosphate + GMP + L-Glutamate (R01231, EC 6.3.5.2). Catalysed by GMP synthase (glutamine-hydrolysing): guaA.
(3) GMP <=> GDP. Reaction R00332.
(4) GDP <=> GTP. ATP + GDP <=> ADP + GTP (R00330, EC 2.7.4.6). Catalysed by nucleoside-diphosphate kinase: ndk.

[Reaction sequence 3]
(1) ADP => dADP. dADP + Thioredoxin disulfide + H2O <=> Thioredoxin + ADP (R02017, EC 1.17.4.1). Catalysed by ribonucleoside-diphosphate reductase beta chain: nrdF (J4772_07155), nrdF (J4772_12685).
(2) dADP <=> dATP. ATP + dADP <=> ADP + dATP (R01137, EC 2.7.4.6). Catalysed by nucleoside-diphosphate kinase: ndk.
(3) New starting compound: GDP => dGDP. dGDP + Thioredoxin disulfide + H2O <=> GDP + Thioredoxin (R02019, EC 1.17.4.1). Catalysed by ribonucleoside-diphosphate reductase beta chain: nrdF.
(4) dGDP <=> dGTP. ATP + dGDP <=> ADP + dGTP (R01857, EC 2.7.4.6). Catalysed by nucleoside-diphosphate kinase: ndk.
(5) New starting compound: CDP => dCDP. dCDP + Thioredoxin disulfide + H2O <=> Thioredoxin + CDP (R02024, EC 1.17.4.1). Catalysed by ribonucleoside-diphosphate reductase beta chain: nrdF.
(6) dCDP => dCTP. ATP + dCDP <=> ADP + dCTP (R02326, EC 2.7.4.6). Catalysed by nucleoside-diphosphate kinase: ndk.
(7) New starting compound: UDP => dUDP. dUDP + Thioredoxin disulfide + H2O <=> Thioredoxin + UDP (R02018, EC 1.17.4.1). Catalysed by ribonucleoside-diphosphate reductase beta chain: nrdF.
(8) dUDP => dUTP. ATP + dUDP <=> ADP + dUTP (R02331, EC 2.7.4.6). Catalysed by nucleoside-diphosphate kinase: ndk.

[Reaction sequence 4 (genes listed for only part of it)]
(1) AMP => IMP. Reaction R00181.
(2) IMP => Inosine. IMP + H2O <=> Inosine + Orthophosphate (R01126, EC 3.1.3.5). Catalysed by 5'-nucleotidase: J4772_31865.
(3) From the substrate of step 1: AMP => Adenosine. AMP + H2O <=> Adenosine + Orthophosphate (R00183, EC 3.1.3.5). Catalysed by 5'-nucleotidase: J4772_31865.
(4) Adenosine => Inosine. Adenosine + H2O <=> Inosine + Ammonia (R01560, EC 3.5.4.4). Catalysed by purine-nucleoside/S-methyl-5'-thioadenosine phosphorylase / adenosine deaminase: pgeF (J4772_17645).
(5) Inosine <=> Hypoxanthine. Inosine + Orthophosphate <=> Hypoxanthine + alpha-D-Ribose 1-phosphate (R01863, EC 2.4.2.1). Catalysed by purine-nucleoside/S-methyl-5'-thioadenosine phosphorylase / adenosine deaminase: pgeF.
(6) Hypoxanthine => Xanthine. Reaction R01768 or R01769.
(7) Xanthine => Urate. Reaction R02103 or R02107.

[Reaction sequence 5 (genes listed for only part of it)]
(1) GMP => Guanosine. GMP + H2O <=> Guanosine + Orthophosphate (R01227, EC 3.1.3.5). Catalysed by 5'-nucleotidase: J4772_31865.
(2) Guanosine <=> Guanine. Guanosine + Orthophosphate <=> Guanine + alpha-D-Ribose 1-phosphate (R02147, EC 2.4.2.1). Catalysed by purine-nucleoside/S-methyl-5'-thioadenosine phosphorylase / adenosine deaminase: pgeF.
(3) Guanine => Xanthine. Reaction R01676.
(4) Xanthine => Urate. Reaction R02103 or R02107.

[Further reactions]
* 5-Phosphoribosylamine => 5'-Phosphoribosylglycinamide. ATP + 5-Phosphoribosylamine + Glycine <=> ADP + Orthophosphate + 5'-Phosphoribosylglycinamide (R04144, EC 6.3.4.13). Catalysed by phosphoribosylamine---glycine ligase: purD (J4772_25705).
* 5'-Phosphoribosyl-N-formylglycinamide => 2-(Formamido)-N1-(5'-phosphoribosyl)acetamidine. ATP + 5'-Phosphoribosyl-N-formylglycinamide + L-Glutamine + H2O <=> ADP + Orthophosphate + 2-(Formamido)-N1-(5'-phosphoribosyl)acetamidine + L-Glutamate (R04463, EC 6.3.5.3). Catalysed by phosphoribosylformylglycinamidine synthase subunit PurS: purS (J4772_25745); phosphoribosylformylglycinamidine synthase subunit PurQ / glutaminase: purQ (J4772_25740); phosphoribosylformylglycinamidine synthase subunit PurL: purL (J4772_25735).
* Aminoimidazole ribotide => 5-Carboxyamino-1-(5-phospho-D-ribosyl)imidazole. ATP + Aminoimidazole ribotide + HCO3- <=> ADP + Orthophosphate + 5-Carboxyamino-1-(5-phospho-D-ribosyl)imidazole (R07404, EC 6.3.4.18). Catalysed by 5-(carboxyamino)imidazole ribonucleotide synthase: purK (J4772_25760).
* 5-Carboxyamino-1-(5-phospho-D-ribosyl)imidazole <=> 1-(5-Phospho-D-ribosyl)-5-amino-4-imidazolecarboxylate (R07405, EC 5.4.99.18). Catalysed by 5-(carboxyamino)imidazole ribonucleotide mutase: purE (J4772_25765).
* 1-(5'-Phosphoribosyl)-5-amino-4-(N-succinocarboxamide)-imidazole <=> 1-(5'-Phosphoribosyl)-5-amino-4-imidazolecarboxamide. 1-(5'-Phosphoribosyl)-5-amino-4-(N-succinocarboxamide)-imidazole <=> Fumarate + 1-(5'-Phosphoribosyl)-5-amino-4-imidazolecarboxamide (R04559, EC 4.3.2.2). Catalysed by adenylosuccinate lyase: purB.
* Hypoxanthine => IMP. IMP + Diphosphate <=> Hypoxanthine + 5-Phospho-alpha-D-ribose 1-diphosphate (R01132, EC 2.4.2.8). Catalysed by hypoxanthine phosphoribosyltransferase: hpt (J4772_00735).
* dAMP <=> Deoxyadenosine. dAMP + H2O <=> Deoxyadenosine + Orthophosphate (R02088, EC 3.1.3.5, 3.1.3.89). Catalysed by 5'-nucleotidase: J4772_31865; 5'-deoxynucleotidase: yfbR (J4772_19615).
* Adenosine <=> Adenine. Adenosine + Orthophosphate <=> Adenine + alpha-D-Ribose 1-phosphate (R01561, EC 2.4.2.1). Catalysed by purine-nucleoside/S-methyl-5'-thioadenosine phosphorylase / adenosine deaminase: pgeF.
* Xanthine => Xanthosine 5'-phosphate. Xanthosine 5'-phosphate + Diphosphate <=> Xanthine + 5-Phospho-alpha-D-ribose 1-diphosphate (R02142, EC 2.4.2.8). Catalysed by hypoxanthine phosphoribosyltransferase: hpt.
* Xanthosine 5'-phosphate => Xanthosine. Xanthosine 5'-phosphate + H2O <=> Xanthosine + Orthophosphate (R02719, EC 3.1.3.5). Catalysed by 5'-nucleotidase: J4772_31865.
* Guanine => GMP. GMP + Diphosphate <=> Guanine + 5-Phospho-alpha-D-ribose 1-diphosphate (R01229, EC 2.4.2.8). Catalysed by hypoxanthine phosphoribosyltransferase: hpt.
* dGMP <=> Deoxyguanosine. dGMP + H2O <=> Deoxyguanosine + Orthophosphate (R01968, EC 3.1.3.5, 3.1.3.89). Catalysed by 5'-nucleotidase: J4772_31865; 5'-deoxynucleotidase: yfbR.
* N6-Succino-2-amino-2'-deoxyadenylate => dZMP. N6-Succino-2-amino-2'-deoxyadenylate <=> dZMP + Fumarate (R12851, EC 4.3.2.2). Catalysed by adenylosuccinate lyase: purB.
* dZDP => dZTP. dZDP + ATP <=> dZTP + ADP (R12853, EC 2.7.4.6). Catalysed by nucleoside-diphosphate kinase: ndk.
* dGTP => Deoxyguanosine. dGTP + H2O <=> Deoxyguanosine + Triphosphate (R01856, EC 3.1.5.1). Catalysed by dGTPase: dgt (J4772_14145).
* GTP => Guanosine 3'-diphosphate 5'-triphosphate. ATP + GTP <=> AMP + Guanosine 3'-diphosphate 5'-triphosphate (R00429, EC 2.7.6.5). Catalysed by GTP diphosphokinase / guanosine-3',5'-bis(diphosphate) 3'-diphosphatase: J4772_06475; GTP pyrophosphokinase: J4772_05990.
* Guanosine 3',5'-bis(diphosphate) <=> GDP. Guanosine 3',5'-bis(diphosphate) + H2O <=> GDP + Diphosphate (R00336, EC 3.1.7.2). Catalysed by GTP diphosphokinase / guanosine-3',5'-bis(diphosphate) 3'-diphosphatase: J4772_06475.
* IDP <=> ITP. ATP + IDP <=> ADP + ITP (R00722, EC 2.7.4.6). Catalysed by nucleoside-diphosphate kinase: ndk.
* dIDP <=> dITP. ATP + dIDP <=> ADP + dITP (R03530, EC 2.7.4.6). Catalysed by nucleoside-diphosphate kinase: ndk.
* Sulfate => Adenylyl sulfate. ATP + Sulfate <=> Diphosphate + Adenylyl sulfate (R00529, EC 2.7.7.4). Catalysed by sulfate adenylyltransferase: sat (J4772_32345).
* Adenylyl sulfate => 3'-Phosphoadenylyl sulfate. ATP + Adenylyl sulfate <=> ADP + 3'-Phosphoadenylyl sulfate (R00509, EC 2.7.1.25). Catalysed by adenylylsulfate kinase: cysC (J4772_11020), cysC (J4772_33495).

Name of this pathway: Purine metabolism - Cohnella sp. LGH
KEGG pathway cohl00230
Class: Metabolism > Nucleotide metabolism

[Modules complete in this genome]
* De novo purine biosynthesis, PRPP + glutamine => IMP (M00048)
* Adenine ribonucleotide biosynthesis, IMP => ADP,ATP (M00049)
